Valine, leucine, and isoleucine metabolism in Flavobacterium xueshanense CGMCC 1 9227
Subsystem of EMBL GEMs Flavobacterium xueshanense CGMCC 1 9227, a genome-scale metabolic model of Flavobacterium xueshanense CGMCC 1 9227. It holds 19 reactions and 17 genes.
The model file names no subsystems; reactions are grouped by the subsystem or pathway that their identifiers have in BiGG, VMH, KEGG or MetaCyc, so a group may be only a fragment of its pathway.

1. 3-hydroxyisobutyryl-CoA hydrolase (3HBCOAHL), EC 3.1.2.4
   H2O + (S)-3-Hydroxyisobutyryl-CoA → CoA + H+ + 3-Hydroxy-2-methylpropanoate  (cytosol)

2. Acetolactate synthase (ACLS), EC 2.2.1.6
   H+ + 2 Pyruvate → (S)-2-Acetolactate + CO2  (cytosol)
   Genes: WP_091204984.1 and WP_091204986.1

3. Ketol-acid reductoisomerase (2,3-dihydroxy-3-methylbutanoate) (KARA1), EC 1.1.1.86
   (R)-2,3-Dihydroxy-3-methylbutanoate + NADP+ ⇌ (S)-2-Acetolactate + H+ + NADPH  (cytosol)
   Genes: WP_091204989.1

4. Acyl CoA dehydrogenase  isobutyryl CoA (ACOADH2), EC 1.3.99.2
   O2 + 2 Isobutyryl-CoA → 2 H2O + 2 2-Methylprop-2-enoyl-CoA  (cytosol)
   Genes: WP_091202334.1 or WP_091207559.1

5. Dihydroxy-acid dehydratase (2,3-dihydroxy-3-methylbutanoate) (DHAD1), EC 4.2.1.9
   (R)-2,3-Dihydroxy-3-methylbutanoate → 3-Methyl-2-oxobutanoate + H2O  (cytosol)
   Genes: WP_091202504.1 or WP_091204981.1

6. 2-isopropylmalate synthase (IPPS), EC 2.3.3.13
   3-Methyl-2-oxobutanoate + Acetyl-CoA + H2O → 3-Carboxy-3-hydroxy-4-methylpentanoate + CoA + H+  (cytosol)
   Genes: WP_091203127.1 or WP_091205046.1

7. 2-isopropylmalate hydratase (IPPMIb), EC 4.2.1.33
   2-Isopropylmaleate + H2O ⇌ 3-Carboxy-3-hydroxy-4-methylpentanoate  (cytosol)
   Genes: WP_091203497.1 or (WP_091203497.1 and WP_091203498.1)

8. Valine dehydrogenase (VALDHr), EC 1.4.1.23, 1.4.1.9
   H2O + NAD+ + L-Valine ⇌ 3-Methyl-2-oxobutanoate + H+ + NADH + Ammonium  (cytosol)
   Genes: WP_091208104.1

9. Valine transaminase (VALTA), EC 2.6.1.6
   2-Oxoglutarate + L-Valine ⇌ 3-Methyl-2-oxobutanoate + L-Glutamate  (cytosol)
   Genes: WP_091203554.1 or WP_091208845.1

10. Isoleucine transaminase (ILETA), EC 2.6.1.42
   2-Oxoglutarate + L-Isoleucine ⇌ (S)-3-Methyl-2-oxopentanoate + L-Glutamate  (cytosol)
   Genes: WP_091203554.1 or WP_091208845.1

11. Leucine transaminase (LEUTA), EC 2.6.1.67
   2-Oxoglutarate + L-Leucine ⇌ 4-Methyl-2-oxopentanoate + L-Glutamate  (cytosol)
   Genes: WP_091203554.1 or WP_091208845.1

12. L leucine dehydrogenase (LLEUDr), EC 1.4.1.9
   H2O + L-Leucine + NAD+ ⇌ 4-Methyl-2-oxopentanoate + H+ + NADH + Ammonium  (cytosol)
   Genes: WP_091208104.1

13. 3-isopropylmalate dehydrogenase (IPMD), EC 1.1.1.85
   3-Carboxy-2-hydroxy-4-methylpentanoate + NAD+ → 3-Carboxy-4-methyl-2-oxopentanoate + H+ + NADH  (cytosol)
   Genes: WP_091203128.1 or WP_091204979.1

14. 2-Oxo-4-methyl-3-carboxypentanoate decarboxylation (OMCDC), EC 1.1.1.85
   3-Carboxy-4-methyl-2-oxopentanoate + H+ → 4-Methyl-2-oxopentanoate + CO2  (cytosol)
   Genes: none (spontaneous)

15. 3-isopropylmalate dehydratase (IPPMIa), EC 4.2.1.33
   3-Carboxy-2-hydroxy-4-methylpentanoate ⇌ 2-Isopropylmaleate + H2O  (cytosol)
   Genes: WP_091203497.1 or (WP_091203497.1 and WP_091203498.1)

16. L-threonine deaminase (THRD_L), EC 4.3.1.19
   L-Threonine → 2-Oxobutanoate + Ammonium  (cytosol)
   Genes: WP_091207346.1

17. 2-aceto-2-hydroxybutanoate synthase (ACHBS), EC 2.2.1.6
   2-Oxobutanoate + H+ + Pyruvate → (S)-2-Aceto-2-hydroxybutanoate + CO2  (cytosol)
   Genes: WP_091204984.1 and WP_091204986.1

18. Ketol-acid reductoisomerase (2-Acetolactate) (KARA2), EC 1.1.1.86
   (S)-2-Aceto-2-hydroxybutanoate + H+ + NADPH ⇌ (R)-2,3-Dihydroxy-3-methylpentanoate + NADP+  (cytosol)
   Genes: WP_091204989.1

19. Dihydroxy-acid dehydratase (2,3-dihydroxy-3-methylpentanoate) (DHAD2), EC 4.2.1.9
   (R)-2,3-Dihydroxy-3-methylpentanoate → (S)-3-Methyl-2-oxopentanoate + H2O  (cytosol)
   Genes: WP_091202504.1 or WP_091204981.1

Genes: WP_091204984.1, WP_091204986.1, WP_091202334.1, WP_091207559.1, WP_091202504.1, WP_091204981.1, WP_091203554.1, WP_091208845.1, WP_091203128.1, WP_091204979.1, WP_091203497.1, WP_091203498.1, WP_091203127.1, WP_091205046.1, WP_091204989.1, WP_091208104.1, WP_091207346.1